Type IVB secretion/DNA transfer system in Pseudooceanicola algae Lw-13e

Genome GCF_003590145.2 (Alphaproteobacteria); 1 of 7 orthologous groups present.

- DotG, Type IVB secretion/DNA transfer system protein DotG/IcmE, contains pentapeptide repeats (COG1357): PSAL_RS06050 (WP_119840610.1, 290 aa)
Not found in this genome: DotC (COG6034), DotD (COG6035), DotE (COG6036), DotF (COG6037), DotH (COG6038), DotN (COG6039)
